MapMan bin: Protein homeostasis > ubiquitin-proteasome system > ubiquitin-fold protein conjugation > ubiquitin conjugation (ubiquitylation) > ubiquitin-ligase E3 activities > RING-domain E3 ligase activities > E3 ubiquitin ligase (SNIPER)
Species: Magnolia biondii
Database: MapMan bin assignment (PLAZA 5.0)
Identifier: 19.2.2.1.4.3.9
Parent bin: Protein homeostasis > ubiquitin-proteasome system > ubiquitin-fold protein conjugation > ubiquitin conjugation (ubiquitylation) > ubiquitin-ligase E3 activities > RING-domain E3 ligase activities

Genes assigned to this bin (2):
- MBI05_g10780_MAGBIO
- MBI05_g34357_MAGBIO
